# Coenzyme metabolism > tetrahydrofolate metabolism > gamma-glutamyl hydrolase (GGH)

Organism: Magnolia biondii
Source: MapMan bin assignment (PLAZA 5.0)

Genes assigned to this bin (1):
- MBI07_g00462_MAGBIO

Identifier: 7.5.8
Parent bin: Coenzyme metabolism > tetrahydrofolate metabolism
